MapMan bin: RNA biosynthesis > transcriptional regulation > transcription factor (VOZ)
Species: Actinidia chinensis
Database: MapMan bin assignment (PLAZA 5.0)
Identifier: 15.5.34
Parent bin: RNA biosynthesis > transcriptional regulation

Genes assigned to this bin (3):
- Actinidia07612
- Actinidia23667
- Actinidia05665
